EMBL GEMs Lactobacillus psittaci DSM 15354: Cofactor and Prosthetic Group Biosynthesis
Organism: Lactobacillus psittaci DSM 15354
58 reactions and 29 genes.
The model file names no subsystems; reactions are grouped by the subsystem or pathway that their identifiers have in BiGG, VMH, KEGG or MetaCyc, so a group may be only a fragment of its pathway.

reaction | equation | compartment | EC | gene rule | PMID
BTS3r: Biotin synthase | Dethiobiotin + 2 Sulfur <=> Biotin + Hydrogen sulfide | cytosol | 2.8.1.6 | - | -
DB4PS: 3,4-Dihydroxy-2-butanone-4-phosphate synthase | D-Ribulose 5-phosphate => 3,4-dihydroxy-2-butanone 4-phosphate + Formate + H+ | cytosol | 4.1.99.12 | WP_027825294.1 | -
RBFSa: Riboflavin synthase | 4-(1-D-Ribitylamino)-5-aminouracil + 3,4-dihydroxy-2-butanone 4-phosphate => 6,7-Dimethyl-8-(1-D-ribityl)lumazine + 2 H2O + Phosphate | cytosol | 2.5.1.78 | WP_027825293.1 or (WP_027825293.1 and WP_027825295.1) | -
RBFSb: Riboflavin synthase | 2 6,7-Dimethyl-8-(1-D-ribityl)lumazine => 4-(1-D-Ribitylamino)-5-aminouracil + Riboflavin | cytosol | 2.5.1.9 | WP_027825293.1 or WP_027825295.1 or (WP_027825293.1 and WP_027825295.1) | -
RBFK: Riboflavin kinase | ATP + Riboflavin => ADP + FMN + H+ | cytosol | 2.7.1.26 | WP_027824601.1 | -
FMNAT: FMN adenylyltransferase | ATP + FMN + H+ => FAD + Diphosphate | cytosol | 2.7.7.2 | WP_027824601.1 | -
DHBSH_1: 2 3 dihydroxybenzoylserine hydrolase | 2,3-dihydroxybenzoylserine + H2O => 2,3-Dihydroxybenzoate + H+ + L-Serine | cytosol | - | - | -
DHBS: 2,3-dihydroxybenzoate adenylate synthase | 2,3-Dihydroxybenzoate + ATP + H+ => (2,3-Dihydroxybenzoyl)adenylate + Diphosphate | cytosol | 2.7.7.58 | - | -
ENTCS: Enterochelin synthase | 3 (2,3-Dihydroxybenzoyl)adenylate + 3 L-seryl-AMP => 6 AMP + Enterochelin + 9 H+ | cytosol | - | - | -
SERASr: (L-seryl)adenylate synthase | ATP + H+ + L-Serine <=> Diphosphate + L-seryl-AMP | cytosol | - | WP_027824714.1 | -
DHFR: Dihydrofolate reductase | 7,8-Dihydrofolate + H+ + NADPH <=> NADP+ + 5,6,7,8-Tetrahydrofolate | cytosol | 1.5.1.3 | WP_027825667.1 | -
GTPCII2: GTP cyclohydrolase II (25drapp) | GTP + 3 H2O => 2,5-Diamino-6-(ribosylamino)-4-(3H)-pyrimidinone 5'-phosphate + Formate + 2 H+ + Diphosphate | cytosol | 3.5.4.25 | WP_027825294.1 | -
DHPPDA2: Diaminohydroxyphosphoribosylaminopryrimidine deaminase (25drapp) | 2,5-Diamino-6-(ribosylamino)-4-(3H)-pyrimidinone 5'-phosphate + H+ + H2O => 5-Amino-6-(5'-phosphoribosylamino)uracil + Ammonium | cytosol | 3.5.4.26 | - | -
APRAUR: 5-amino-6-(5-phosphoribosylamino)uracil reductase | 5-Amino-6-(5'-phosphoribosylamino)uracil + H+ + NADPH => 5-Amino-6-(5'-phosphoribitylamino)uracil + NADP+ | cytosol | 1.1.1.193 | WP_027825292.1 or (WP_027825293.1 and WP_027825295.1) | -
PMDPHT: Pyrimidine phosphatase | 5-Amino-6-(5'-phosphoribitylamino)uracil + H2O => 4-(1-D-Ribitylamino)-5-aminouracil + Phosphate | cytosol | 3.1.3.- | WP_027825293.1 and WP_027825295.1 | -
GTPDPK: GTP diphosphokinase | ATP + GTP => AMP + Guanosine 3'-diphosphate 5'-triphosphate + H+ | cytosol | 2.7.6.5 | WP_027824766.1 or WP_027825636.1 | -
GDPTPDP: Guanosine 3'-diphosphate 5'-triphosphate 3'-diphosphatase | Guanosine 3'-diphosphate 5'-triphosphate + H2O => GTP + Diphosphate | cytosol | 3.1.7.2 | - | -
HETZK: Hydroxyethylthiazole kinase | 4-Methyl-5-(2-hydroxyethyl)-thiazole + ATP => 4-Methyl-5-(2-phosphoethyl)-thiazole + ADP + H+ | cytosol | 2.7.1.50 | - | -
TMPPP: Thiamine-phosphate diphosphorylase | 2-Methyl-4-amino-5-hydroxymethylpyrimidine diphosphate + 4-Methyl-5-(2-phosphoethyl)-thiazole + H+ => Diphosphate + Thiamin monophosphate | cytosol | 2.5.1.3 | WP_027825103.1 | -
TMPK: Thiamine-phosphate kinase | ATP + Thiamin monophosphate => ADP + Thiamine diphosphate | cytosol | 2.7.4.16 | - | -
THMDP: Acidphosphatase | 2 H2O + Thiamine diphosphate => H+ + 2 Phosphate + Thiamin | cytosol | 3.1.3.2 | - | -
HMPK1: Hydroxymethylpyrimidine kinase (ATP) | 4-Amino-5-hydroxymethyl-2-methylpyrimidine + ATP => 4-Amino-2-methyl-5-phosphomethylpyrimidine + ADP + H+ | cytosol | 2.7.1.49 | WP_027825103.1 | -
PMPK: Phosphomethylpyrimidine kinase | 4-Amino-2-methyl-5-phosphomethylpyrimidine + ATP => 2-Methyl-4-amino-5-hydroxymethylpyrimidine diphosphate + ADP | cytosol | 2.7.4.7 | WP_027825103.1 | -
IPDDI: Isopentenyl-diphosphate D-isomerase | Isopentenyl diphosphate <=> Dimethylallyl diphosphate | cytosol | 5.3.3.2 | WP_027825606.1 | -
DMATT: Dimethylallyltranstransferase | Dimethylallyl diphosphate + Isopentenyl diphosphate => Geranyl diphosphate + Diphosphate | cytosol | 2.5.1.1 | WP_027824664.1 | -
GRTT: Geranyltranstransferase | Geranyl diphosphate + Isopentenyl diphosphate => Farnesyl diphosphate + Diphosphate | cytosol | 2.5.1.10 | WP_027824664.1 | -
OCTDPS: Octaprenyl pyrophosphate synthase | Farnesyl diphosphate + 5 Isopentenyl diphosphate => All-trans-Octaprenyl diphosphate + 5 Diphosphate | cytosol | 2.5.1.90 | WP_027824863.1 | -
DHNAOT: 1,4-dihydroxy-2-naphthoate octaprenyltransferase | 1,4-Dihydroxy-2-naphthoate + All-trans-Octaprenyl diphosphate => 2-Demethylmenaquinone 8 + CO2 + H+ + Diphosphate | cytosol | - | WP_027824862.1 | -
AMMQT8_2: S-adenosylmethione:2-demethylmenaquinone methyltransferase | 2-Demethylmenaquinone 8 + S-Adenosyl-L-methionine => S-Adenosyl-L-homocysteine + H+ + Menaquinone 8 | cytosol | - | WP_027825064.1 | -
NADDP: NAD diphosphatase | H2O + NAD+ => AMP + 2 H+ + NMN | cytosol | 3.6.1.9 | WP_027825137.1 | -
NMNAT: Nicotinamide-nucleotide adenylyltransferase | ATP + H+ + NMN => NAD+ + Diphosphate | cytosol | 2.7.7.18 | WP_027825359.1 | -
NMNDA: Nicotinamide-nucleotide amidase | H2O + NMN => Ammonium + Nicotinate D-ribonucleotide | cytosol | 3.5.1.42 | - | -
NADK: NAD kinase | ATP + NAD+ => ADP + H+ + NADP+ | cytosol | 2.7.1.23 | WP_027824765.1 | -
NADPPPS: NADP phosphatase | H2O + NADP+ => NAD+ + Phosphate | cytosol | 3.1.3.- | - | -
NADS1: NAD synthase (nh3) | ATP + Deamino-NAD+ + Ammonium => AMP + H+ + NAD+ + Diphosphate | cytosol | 6.3.1.5 | WP_027825131.1 | -
NPHS: Naphthoate synthase | O-Succinylbenzoyl-CoA => CoA + 1,4-Dihydroxy-2-naphthoate | cytosol | 4.1.3.36 | - | -
OCTNLL: Octanoate non-lipoylated apo domain ligase | ATP + H+ + Octanoate (n-C8:0) => AMP + Octanoate (protein bound) + Diphosphate | cytosol | - | - | -
LIPOS: Lipoate synthase | [4Fe-4S] iron-sulfur cluster + 2 S-Adenosyl-L-methionine + H+ + NAD+ + Octanoate (protein bound) => [2Fe-2S] iron-sulfur cluster + 2 5'-Deoxyadenosine + 2 Fe2+ + Lipoate (protein bound) + 2 L-Methionine + NADH | cytosol | - | - | -
BTS5: Biotin synthase | [2Fe-2S] iron-sulfur cluster + S-Adenosyl-L-methionine + Dethiobiotin => [2Fe-1S] desulfurated iron-sulfur cluster + Biotin + 5'-Deoxyadenosine + H+ + L-Methionine | cytosol | - | - | -
I2FE2SR: ISC [2Fe-2S] regeneration | [2Fe-1S] desulfurated iron-sulfur cluster + IscS with bound sulfur + IscU scaffold protein => 4 H+ + IscS sulfur acceptor protein + IscU with bound [2Fe-2S] cluster | cytosol | - | - | -
ICYSDS: ISC Cysteine desulfuration | L-Cysteine + IscS sulfur acceptor protein => L-Alanine + IscS with bound sulfur | cytosol | - | WP_027825436.1 | -
ALATA_L2: Alanine transaminase | L-Alanine + Pyridoxal 5'-phosphate => Pyridoxamine 5'-phosphate + Pyruvate | cytosol | - | WP_027825218.1 | -
HYPOE: Hypothetical enyme | H2O + Pyridoxamine 5'-phosphate => Phosphate + Pyridoxamine | cytosol | 3.1.3.74 | WP_027825845.1 | -
PYAM5PO: Pyridoxamine 5'-phosphate oxidase | H2O + O2 + Pyridoxamine 5'-phosphate => Hydrogen peroxide + Ammonium + Pyridoxal 5'-phosphate | cytosol | 1.4.3.5 | - | -
ALATA_D2: D-alanine transaminase | D-Alanine + Pyridoxal 5'-phosphate => Pyridoxamine 5'-phosphate + Pyruvate | cytosol | - | WP_027825218.1 | -
PYDXPP: Pyridoxal 5-phosphate phosphatase | H2O + Pyridoxal 5'-phosphate => Phosphate + Pyridoxal | cytosol | 3.1.3.74 | WP_027825845.1 or WP_051237953.1 | -
PYDXK: Pyridoxal kinase | ATP + Pyridoxal => ADP + H+ + Pyridoxal 5'-phosphate | cytosol | 2.7.1.35 | - | -
I2FE2SS2: ISC [2Fe-2S] Synthesis II | FADH2 + 2 Fe2+ + 2 IscS with bound sulfur + IscU with bound [2Fe-2S] cluster => FAD + 6 H+ + 2 IscS sulfur acceptor protein + IscU with two bound [2Fe-2S] clusters | cytosol | - | - | -
I4FE4SR: ISC [4Fe-4S] Reduction | FADH2 + 2 H+ + IscU with two bound [2Fe-2S] clusters => FAD + IscU with bound [4Fe-4S] cluster | cytosol | - | - | -
I4FE4ST: ISC [4Fe-4S] Transfer | 4 H+ + IscU with bound [4Fe-4S] cluster => [4Fe-4S] iron-sulfur cluster + IscU scaffold protein | cytosol | - | - | -
5DOAN: 5'-deoxyadenosine nuclosidase | 5'-Deoxyadenosine + H2O => 5'-deoxyribose + Adenine | cytosol | - | WP_027825465.1 | -
PNTK: Pantothenate kinase | ATP + (R)-Pantothenate => D-4'-Phosphopantothenate + ADP + H+ | cytosol | 2.7.1.33 | WP_027824820.1 or WP_027825000.1 | -
PPNCL2: Phosphopantothenate-cysteine ligase | D-4'-Phosphopantothenate + CTP + L-Cysteine => N-((R)-4-Phosphopantothenoyl)-L-cysteine + CMP + H+ + Diphosphate | cytosol | 6.3.2.5 | WP_027825566.1 | -
PPCDC: Phosphopantothenoylcysteine decarboxylase | N-((R)-4-Phosphopantothenoyl)-L-cysteine + H+ => CO2 + Pantetheine 4'-phosphate | cytosol | 4.1.1.36 | WP_027825566.1 | -
PTPATi: Pantetheine-phosphate adenylyltransferase | ATP + H+ + Pantetheine 4'-phosphate => Dephospho-CoA + Diphosphate | cytosol | 2.7.7.3 | WP_027825478.1 | -
DPCOAK: Dephospho-CoA kinase | ATP + Dephospho-CoA => ADP + CoA + H+ | cytosol | 2.7.1.24 | WP_027825348.1 | -
PDXPP: Pyridoxine 5-phosphate phosphatase | H2O + Pyridoxine 5'-phosphate => Phosphate + Pyridoxine | cytosol | 3.1.3.74 | WP_027825845.1 | -
PYDXNK: Pyridoxine kinase | ATP + Pyridoxine => ADP + H+ + Pyridoxine 5'-phosphate | cytosol | 2.7.1.35 | - | -